Organism: Rattus norvegicus

Inferred computationally, by protein orthology, from the curated human pathway; names of forms and residue numbers follow that pathway's proteins.

Steps:

Step 1. NEIL1 translocates to the nucleus
Reaction: Q4KLM0 [cytosol] → Q4KLM0 [nucleoplasm]
PMID: 26095805

Members (1): Q4KLM0

Pathway: Recognition and association of DNA glycosylase with site containing an affected pyrimidine
Reactome R-RNO-110328; GO: depyrimidination (GO:0045008)

Part of: Depyrimidination

PMID: 11937636